Organism: Aquilegia oxysepala
Source: MapMan bin assignment (PLAZA 5.0)

Genes assigned to this bin (1):
- Aqoxy5G02375

MapMan bin: Cell cycle organisation > DNA replication > elongation > DNA-tracking platform > PCNA sliding clamp loader complex > component RFC4
Identifier: 13.2.3.4.2.4
Parent bin: Cell cycle organisation > DNA replication > elongation > DNA-tracking platform > PCNA sliding clamp loader complex
